Nitrate reduction (assimilation) in Planobispora rosea

Class: Nitrogen metabolism. Proteins placed by automatic annotation (unreviewed entries).

Member: assimilatory sulfite reductase (ferredoxin) (EC 1.8.7.1). Genes: nasB (Pro02_19990, A0A8J3RV21)
  hydrogen sulfide + 6 oxidized [2Fe-2S]-[ferredoxin] + 3 H2O = sulfite + 6 reduced [2Fe-2S]-[ferredoxin] + 7 H(+) [RHEA:23132]
